MapMan bin: Amino acid metabolism > biosynthesis > aspartate family > aspartate-derived amino acids > lysine > hydroxy-tetrahydrodihydrodipicolinate synthase
Species: Phyllostachys edulis
Database: MapMan bin assignment (PLAZA 5.0)
Identifier: 4.1.2.2.3.1
Parent bin: Amino acid metabolism > biosynthesis > aspartate family > aspartate-derived amino acids > lysine

Genes assigned to this bin (3):
- PH02Gene21784
- PH02Gene21785
- PH02Gene17635
